A KEGG organism pathway
Organism: Desulforapulum autotrophicum (Prokaryotes > Bacteria > Thermodesulfobacteriota > Desulforapulum)
Genes are placed on KEGG's reference pathway by orthology. The organism may not use every step.

## Reaction sequence 1 (genes listed for only part of it)
1) Pyruvate => (R)-2-Methylmalate. Reaction R07399. No gene is listed for this step.
2) (R)-2-Methylmalate <=> 2-Methylmaleate. (R)-2-Methylmalate <=> 2-Methylmaleate + H2O (R03896, EC 4.2.1.35). Catalysed by 3-isopropylmalate/(R)-2-methylmalate dehydratase large subunit: leuC1 (HRM2_18030), leuC2 (HRM2_43500); 3-isopropylmalate/(R)-2-methylmalate dehydratase small subunit: leuD1 (HRM2_18040), leuD2 (HRM2_43490).
3) 2-Methylmaleate <=> D-erythro-3-Methylmalate. 2-Methylmaleate + H2O <=> D-erythro-3-Methylmalate (R03898, EC 4.2.1.35). Catalysed by 3-isopropylmalate/(R)-2-methylmalate dehydratase large subunit: leuC1, leuC2; 3-isopropylmalate/(R)-2-methylmalate dehydratase small subunit: leuD1, leuD2.
4) D-erythro-3-Methylmalate <=> 2-Oxobutanoate. 2-Oxobutanoate + CO2 + NADH + H+ <=> D-erythro-3-Methylmalate + NAD+ (R00994, EC 1.1.1.85). Catalysed by 3-isopropylmalate dehydrogenase: leuB (HRM2_04430).

## Further reactions
  Pyruvate => (S)-2-Acetolactate. (S)-2-Acetolactate + CO2 <=> 2 Pyruvate (R00226, EC 2.2.1.6). Catalysed by acetolactate synthase I/II/III large subunit: ilvG (HRM2_20990), ilvB (HRM2_29030); acetolactate synthase I/III small subunit: ilvH (HRM2_20980).
  Itaconate <=> Itaconyl-CoA. ATP + Itaconate + CoA <=> ADP + Orthophosphate + Itaconyl-CoA (R02404, EC 6.2.1.5). Catalysed by succinyl-CoA synthetase alpha subunit: sucD2 (HRM2_32440); succinyl-CoA synthetase beta subunit: sucC1 (HRM2_32450).

The pathway described above: C5-Branched dibasic acid metabolism - Desulforapulum autotrophicum
KEGG pathway dat00660
Class: Metabolism > Carbohydrate metabolism
